Methylglyoxal degradation in Acinetobacter baumannii AB0057

Class: Secondary metabolite metabolism. Proteins placed by automatic annotation (unreviewed entries).

Sub-pathway: (R)-lactate from methylglyoxal
Step 1 of 2: lactoylglutathione lyase (EC 4.4.1.5). Genes: AB57_2855 (A0A7U3Y8D4)
  (R)-S-lactoylglutathione = methylglyoxal + glutathione [RHEA:19069]
Step 2 of 2: hydroxyacylglutathione hydrolase (EC 3.1.2.6). Genes: gloB (AB57_2530, A0A7U4DHT2)
  an S-(2-hydroxyacyl)glutathione + H2O = a 2-hydroxy carboxylate + glutathione + H(+) [RHEA:21864]
